DTDP-L-rhamnose biosynthesis in Amycolatopsis echigonensis

Class: Carbohydrate biosynthesis. Proteins placed by automatic annotation (unreviewed entries).

Member: dTDP-4-dehydrorhamnose 3,5-epimerase (EC 5.1.3.13). Genes: ATK30_3014 (A0A2N3WEB5)
  dTDP-4-dehydro-6-deoxy-alpha-D-glucose = dTDP-4-dehydro-beta-L-rhamnose [RHEA:16969]
Other members. Genes: ATK30_2608 (A0A2N3WD71)
